Polyketide sugar unit biosynthesis - Corynebacterium heidelbergense
KEGG pathway chei00523
Organism: Corynebacterium heidelbergense (Prokaryotes > Bacteria > Actinomycetota > Corynebacterium)
Derived from the reference map by orthology, which does not show that the pathway is active here.
Class: Metabolism > Metabolism of terpenoids and polyketides

dTDP-L-Rha biosynthesis, Glc-1P => dTDP-L-Rha (module M00793, complete in this genome):
1) D-Glucose 1-phosphate => dTDP-glucose. dTTP + D-Glucose 1-phosphate <=> Diphosphate + dTDP-glucose (R02328, EC 2.7.7.24). Catalysed by glucose-1-phosphate thymidylyltransferase: rmlA (CHEID_09260).
2) dTDP-glucose => dTDP-4-oxo-6-deoxy-D-glucose. dTDP-glucose <=> dTDP-4-oxo-6-deoxy-D-glucose + H2O (R06513, EC 4.2.1.46). Catalysed by dTDP-glucose 4,6-dehydratase: rmlB (CHEID_09275).
3) dTDP-4-oxo-6-deoxy-D-glucose <=> dTDP-4-dehydro-beta-L-rhamnose (R06514, EC 5.1.3.13). Catalysed by dTDP-4-dehydrorhamnose 3,5-epimerase: rmlC (CHEID_09265).
4) dTDP-4-dehydro-beta-L-rhamnose => dTDP-L-rhamnose. dTDP-L-rhamnose + NADP+ <=> dTDP-4-dehydro-beta-L-rhamnose + NADPH + H+ (R02777, EC 1.1.1.133). Catalysed by dTDP-4-dehydrorhamnose reductase: rmlD (CHEID_08360).

Modules complete in this genome:
- dTDP-L-Rha biosynthesis, Glc-1P => dTDP-L-Rha (M00793)
